Organism: Beta vulgaris
Source: MapMan bin assignment (PLAZA 5.0)

Genes assigned to this bin (2):
- EL10Ac3g06327
- EL10Ac7g17204

MapMan bin: RNA biosynthesis > RNA polymerase II-dependent transcription > transcription co-activation > MEDIATOR complex > tail module > component MED5/MED24/MED33
Identifier: 15.3.4.4.3.3
Parent bin: RNA biosynthesis > RNA polymerase II-dependent transcription > transcription co-activation > MEDIATOR complex > tail module
